Organism: Fibrisoma montanum. Proteins placed by automatic annotation (unreviewed entries).

Sub-pathway: (S)-dihydroorotate from bicarbonate
Step 1 of 3: carbamoyl-phosphate synthase (glutamine-hydrolyzing) (EC 6.3.5.5); glutaminase (EC 3.5.1.2). Genes: carA (DYU11_04130, A0A418MJA8)
  hydrogencarbonate + L-glutamine + 2 ATP + H2O = carbamoyl phosphate + L-glutamate + 2 ADP + phosphate + 2 H(+) [RHEA:18633]
  L-glutamine + H2O = L-glutamate + NH4(+) [RHEA:15889]
Step 2 of 3: aspartate carbamoyltransferase (EC 2.1.3.2). Genes: pyrB (DYU11_23045, A0A418M2D7)
  carbamoyl phosphate + L-aspartate = N-carbamoyl-L-aspartate + phosphate + H(+) [RHEA:20013]

Sub-pathway: orotate from (S)-dihydroorotate (quinone route)
Step 1 of 1: dihydroorotate dehydrogenase (quinone) (EC 1.3.5.2). Genes: pyrD (DYU11_03410, A0A418MIX8)
  (S)-dihydroorotate + a quinone = orotate + a quinol [RHEA:30187]

Sub-pathway: UMP from orotate
Step 1 of 2: orotate phosphoribosyltransferase (EC 2.4.2.10). Genes: pyrE (DYU11_05865, A0A418MDI3)
  orotidine 5'-phosphate + diphosphate = orotate + 5-phospho-alpha-D-ribose 1-diphosphate [RHEA:10380]
Step 2 of 2: orotidine-5'-phosphate decarboxylase (EC 4.1.1.23). Genes: pyrF (DYU11_01150, A0A418MHQ2)
  orotidine 5'-phosphate + H(+) = UMP + CO2 [RHEA:11596]

Pathway: UMP biosynthesis via de novo pathway (pyrimidine metabolism) in Fibrisoma montanum.
